Aminobenzoate degradation - Salmonella enterica subsp. enterica serovar Enteritidis EC20090193
KEGG pathway seno00627
Organism: Salmonella enterica subsp. enterica serovar Enteritidis EC20090193 (Prokaryotes > Bacteria > Enterobacteria > Salmonella)
Genes are placed on KEGG's reference pathway by orthology. The organism may not use every step.
Class: Metabolism > Xenobiotics biodegradation and metabolism

[Reactions]
Benzoyl phosphate => Benzoate. Benzoyl phosphate + H2O <=> Benzoate + Orthophosphate (R01421, EC 3.6.1.7). Catalysed by acylphosphatase: AU37_04885.
Phenol => 4-Hydroxybenzoate. 4-Hydroxybenzoate <=> Phenol + CO2 (R01238, EC 4.1.1.61). Catalysed by vanillate/4-hydroxybenzoate decarboxylase subunit C: AU37_14035; flavin prenyltransferase: AU37_11840, AU37_14030; vanillate/4-hydroxybenzoate decarboxylase subunit D: AU37_14040.
3-Hydroxy-5-oxohexanoate => 3-Hydroxy-5-oxohexanoyl-CoA. 3-Hydroxy-5-oxohexanoate + Acetyl-CoA <=> 3-Hydroxy-5-oxohexanoyl-CoA + Acetate (R07832, EC 2.8.3.8). Catalysed by acetate CoA-transferase: AU37_08740.

[Compounds on the reference map, across all species]
Catechol; Anthranilate; Phenol; 4-Hydroxybenzoate; Benzoate; 2,3-Dihydroxybenzoate; 3,4-Dihydroxybenzoate; Benzaldehyde; Aniline; p-Benzoquinone; Benzoyl-CoA; Hydroquinone; 4-Aminobenzoate; 3-Hydroxyanthranilate; 4-Hydroxybenzaldehyde; 4-Hydroxy-3-methoxy-benzaldehyde; 4-Nitrophenol; Crotonoyl-CoA; 1,2,3-Trihydroxybenzene; (S)-3-Hydroxybutanoyl-CoA; Gallate; o-Methoxyphenol; (R)-Mandelate; (S)-Mandelate; 2-Aminophenol; alpha-Oxo-benzeneacetic acid; Phloroglucinol; 2-Maleylacetate; 4-Nitrocatechol; Anthraniloyl-CoA; 4-Hydroxyaniline; Hydroxylaminobenzene; Phenolic phosphate; Benzene-1,2,4-triol; 4-Hydroxybenzoyl-CoA; (S)-4-Hydroxymandelate; 4-Nitrophenyl phosphate; 4-Hydroxyphenylglyoxylate; 2-Pyrone-4,6-dicarboxylate; 2-Aminomuconate semialdehyde; (1E)-4-Oxobut-1-ene-1,2,4-tricarboxylate; 4-Carboxy-2-hydroxymuconate semialdehyde; 2-Amino-5-oxocyclohex-1-enecarbonyl-CoA; 3-O-Methylgallate; Benzoyl phosphate; Vanillyl alcohol; 4-Aminobenzenesulfonate; Terephthalate; Parathion; Aminoparathion; Paraoxon; Diethylthiophosphoric acid; Diethylphosphoric acid; Vanillate; 4-Carboxy-4'-sulfoazobenzene; 4-Sulfocatechol; 3-Sulfomuconate; 4-Sulfolactone; Dihydrophloroglucinol; Nitrobenzene; Nitrosobenzene; 2-Hydroxy-1,4-benzoquinone; (R)-Mandelamide; 1,4-Cyclohexanedione; Benzonitrile; Benzamide; Syringic acid; 3-Nitrophenol; 3-Hydroxyaminophenol; Aminohydroquinone; Phenylboronic acid; o-Nitrobenzoate; o-Hydroxylaminobenzoate; Cyclopropanecarboxylate; Cyclopropanecarboxyl-CoA; 3-Hydroxy-5-oxohexanoate; 3-Hydroxy-5-oxohexanoyl-CoA; Thiobenzamide; Thiobenzamide S-oxide; Thiobenzamide S,S-dioxide; 5-Carboxyvanillic acid; 4-Carboxy-2-hydroxy-6-methoxy-6-oxohexa-2,4-dienoate; 5,5'-Dehydrodivanillate; 2,2',3-Trihydroxy-3'-methoxy-5,5'-dicarboxybiphenyl; 4-[2-(5-Carboxy-2-hydroxy-3-methoxyphenyl)-2-oxoethylidene]-2-hydroxy-2-pentenedioate; 4-Aminocatechol

[Related pathways]
Chlorocyclohexane and chlorobenzene degradation; Benzoate degradation; Tryptophan metabolism
